A KEGG organism pathway
Organism: Protaetiibacter larvae (Prokaryotes > Bacteria > Actinomycetota > Protaetiibacter)
Genes are placed on KEGG's reference pathway by orthology. The organism may not use every step.

Reaction sequence 1
Step 1: Pantothenate => D-4'-Phosphopantothenate. ATP + Pantothenate <=> ADP + D-4'-Phosphopantothenate (R03018, EC 2.7.1.33). Catalysed by type I pantothenate kinase: FLP23_04160.
Step 2: D-4'-Phosphopantothenate => (R)-4'-Phosphopantothenoyl-L-cysteine. CTP + D-4'-Phosphopantothenate + L-Cysteine <=> CMP + Diphosphate + (R)-4'-Phosphopantothenoyl-L-cysteine (R04231, EC 6.3.2.5). Catalysed by phosphopantothenoylcysteine decarboxylase / phosphopantothenate---cysteine ligase: coaBC (FLP23_08915).
Step 3: (R)-4'-Phosphopantothenoyl-L-cysteine => Pantetheine 4'-phosphate. (R)-4'-Phosphopantothenoyl-L-cysteine <=> Pantetheine 4'-phosphate + CO2 (R03269, EC 4.1.1.36). Catalysed by phosphopantothenoylcysteine decarboxylase / phosphopantothenate---cysteine ligase: coaBC.
Step 4: Pantetheine 4'-phosphate <=> Dephospho-CoA. ATP + Pantetheine 4'-phosphate <=> Diphosphate + Dephospho-CoA (R03035, EC 2.7.7.3). Catalysed by pantetheine-phosphate adenylyltransferase: coaD (FLP23_11805).
Step 5: Dephospho-CoA => CoA. ATP + Dephospho-CoA <=> ADP + CoA (R00130, EC 2.7.1.24). Catalysed by dephospho-CoA kinase: FLP23_08755.

Reaction sequence 2 (genes listed for only part of it)
Step 1: L-Valine <=> 3-Methyl-2-oxobutanoic acid. L-Valine + 2-Oxoglutarate <=> 3-Methyl-2-oxobutanoic acid + L-Glutamate (R01214, EC 2.6.1.42). Catalysed by branched-chain amino acid aminotransferase: FLP23_12125.
Step 2: 3-Methyl-2-oxobutanoic acid => 2-Dehydropantoate. 5,10-Methylenetetrahydrofolate + 3-Methyl-2-oxobutanoic acid + H2O <=> Tetrahydrofolate + 2-Dehydropantoate (R01226, EC 2.1.2.11). Catalysed by 3-methyl-2-oxobutanoate hydroxymethyltransferase: panB (FLP23_09405).
Step 3: 2-Dehydropantoate <=> (R)-Pantoate. (R)-Pantoate + NADP+ <=> 2-Dehydropantoate + NADPH + H+ (R02472, EC 1.1.1.169). Catalysed by 2-dehydropantoate 2-reductase: FLP23_10060.
Step 4: New starting compound: L-Aspartate => beta-Alanine. Reaction R00489. No gene is listed for this step.
Step 5: (R)-Pantoate + beta-Alanine => Pantothenate. ATP + (R)-Pantoate + beta-Alanine <=> AMP + Diphosphate + Pantothenate (R02473, EC 6.3.2.1). Catalysed by pantoate--beta-alanine ligase: FLP23_03635.

Further reactions
* 3-Aminopropanal => beta-Alanine. 3-Aminopropanal + NAD+ + H2O <=> beta-Alanine + NADH + H+ (R00904, EC 1.2.1.3). Catalysed by aldehyde dehydrogenase (NAD+): FLP23_10005.
* CoA + Apo-[acyl-carrier protein] => Acyl-carrier protein + Adenosine 3',5'-bisphosphate. CoA + Apo-[acyl-carrier protein] <=> Adenosine 3',5'-bisphosphate + Acyl-carrier protein (R01625, EC 2.7.8.7, 2.7.8.-). Catalysed by holo-[acyl-carrier protein] synthase: FLP23_04170; 4'-phosphopantetheinyl transferase: FLP23_10830.
* Pyruvate => (S)-2-Acetolactate. (S)-2-Acetolactate + CO2 <=> 2 Pyruvate (R00226, EC 2.2.1.6). Catalysed by acetolactate synthase I/II/III large subunit: FLP23_00030; acetolactate synthase I/III small subunit: ilvN (FLP23_00025).
* (S)-2-Acetolactate => (R)-2,3-Dihydroxy-3-methylbutanoate. (R)-2,3-Dihydroxy-3-methylbutanoate + NADP+ <=> (S)-2-Acetolactate + NADPH + H+ (R04439, EC 1.1.1.86). Catalysed by ketol-acid reductoisomerase: ilvC (FLP23_00020).
* (R)-2,3-Dihydroxy-3-methylbutanoate => 3-Methyl-2-oxobutanoic acid. (R)-2,3-Dihydroxy-3-methylbutanoate <=> 3-Methyl-2-oxobutanoic acid + H2O (R04441, EC 4.2.1.9). Catalysed by dihydroxy-acid dehydratase: ilvD (FLP23_00035).
* 5,6-Dihydrouracil => 3-Ureidopropionate. 5,6-Dihydrouracil + H2O <=> 3-Ureidopropionate (R02269, EC 3.5.2.2). Catalysed by dihydropyrimidinase: hydA (FLP23_11715).
* 3-Ureidopropionate => beta-Alanine. 3-Ureidopropionate + H2O <=> beta-Alanine + CO2 + Ammonia (R00905, EC 3.5.1.6). Catalysed by beta-ureidopropionase: FLP23_11720.
* Pantetheine => Pantetheine 4'-phosphate. ATP + Pantetheine <=> ADP + Pantetheine 4'-phosphate (R02971, EC 2.7.1.33). Catalysed by type I pantothenate kinase: FLP23_04160.
* N-((R)-Pantothenoyl)-L-cysteine => (R)-4'-Phosphopantothenoyl-L-cysteine. ATP + N-((R)-Pantothenoyl)-L-cysteine <=> ADP + (R)-4'-Phosphopantothenoyl-L-cysteine (R04391, EC 2.7.1.33). Catalysed by type I pantothenate kinase: FLP23_04160.

The pathway described above: Pantothenate and CoA biosynthesis - Protaetiibacter larvae
KEGG pathway lyk00770
Class: Metabolism > Metabolism of cofactors and vitamins

Modules complete in this genome
* Valine/isoleucine biosynthesis, pyruvate => valine / 2-oxobutanoate => isoleucine (M00019)
* Coenzyme A biosynthesis, pantothenate => CoA (M00120)
